A KEGG organism pathway
Organism: Pseudomonas avellanae (Prokaryotes > Bacteria > other Gammaproteobacteria > Pseudomonas)
Genes are placed on KEGG's reference pathway by orthology. The organism may not use every step.

## Reaction sequence 1 (genes listed for only part of it)
1) L-Glutamate => 4-Aminobutanoate. Reaction R00261. No gene is listed for this step.
2) 4-Aminobutanoate <=> Succinate semialdehyde. 4-Aminobutanoate + 2-Oxoglutarate <=> Succinate semialdehyde + L-Glutamate (R01648, EC 2.6.1.19). Catalysed by 4-aminobutyrate aminotransferase / (S)-3-amino-2-methylpropionate transaminase / 5-aminovalerate transaminase: gabT (BKM03_01405); 5-aminovalerate/4-aminobutyrate aminotransferase: BKM03_01745.
3) Succinate semialdehyde => Succinate. Succinate semialdehyde + NAD+ + H2O <=> Succinate + NADH + H+ (R00713, EC 1.2.1.16, 1.2.1.24). Catalysed by succinate-semialdehyde dehydrogenase / glutarate-semialdehyde dehydrogenase: BKM03_01395, BKM03_01740, BKM03_15915; succinate-semialdehyde dehydrogenase: BKM03_16020. Alternatively: Succinate semialdehyde + NADP+ + H2O <=> Succinate + NADPH + H+ (R00714, EC 1.2.1.16, 1.2.1.79). Catalysed by succinate-semialdehyde dehydrogenase / glutarate-semialdehyde dehydrogenase: BKM03_01395, BKM03_01740, BKM03_15915; succinate-semialdehyde dehydrogenase: BKM03_16020.

## Further reactions
* Acetyl-CoA <=> Acetoacetyl-CoA. 2 Acetyl-CoA <=> CoA + Acetoacetyl-CoA (R00238, EC 2.3.1.9). Catalysed by acetyl-CoA C-acetyltransferase: BKM03_04270, BKM03_05640, BKM03_14285, BKM03_13260.
* (S)-3-Hydroxy-3-methylglutaryl-CoA => Acetoacetate + Acetyl-CoA. (S)-3-Hydroxy-3-methylglutaryl-CoA <=> Acetyl-CoA + Acetoacetate (R01360, EC 4.1.3.4). Catalysed by hydroxymethylglutaryl-CoA lyase: BKM03_15520.
* Acetoacetate <=> Acetoacetyl-CoA. Succinyl-CoA + Acetoacetate <=> Succinate + Acetoacetyl-CoA (R00410, EC 2.8.3.5). Catalysed by 3-oxoacid CoA-transferase subunit A: BKM03_11955; 3-oxoacid CoA-transferase subunit B: BKM03_11950.
* Succinate <=> Fumarate. Quinone + Succinate <=> Hydroquinone + Fumarate (R02164, EC 1.3.5.1). Catalysed by succinate dehydrogenase flavoprotein subunit: BKM03_18285; succinate dehydrogenase iron-sulfur subunit: sdhB (BKM03_18280); succinate dehydrogenase cytochrome b subunit: sdhC (BKM03_18295); succinate dehydrogenase membrane anchor subunit: sdhD (BKM03_18290).
* (R)-Malate <=> Pyruvate. (R)-Malate + NAD+ <=> Pyruvate + CO2 + NADH + H+ (R00215, EC 1.1.1.83). Catalysed by tartrate dehydrogenase/decarboxylase / D-malate dehydrogenase: BKM03_16010.
* Pyruvate => (S)-2-Acetolactate. (S)-2-Acetolactate + CO2 <=> 2 Pyruvate (R00226, EC 2.2.1.6). Catalysed by acetolactate synthase I/II/III large subunit: BKM03_05760; acetolactate synthase I/III small subunit: BKM03_05765.
* (R)-Acetoin <=> (R,R)-Butane-2,3-diol. (R,R)-Butane-2,3-diol + NAD+ <=> (R)-Acetoin + NADH + H+ (R02946, EC 1.1.1.4). Catalysed by meso-butanediol dehydrogenase / (S,S)-butanediol dehydrogenase / diacetyl reductase: BKM03_17375.
* Diacetyl => (R)-Acetoin. (R)-Acetoin + NAD+ <=> Diacetyl + NADH + H+ (R02855, EC 1.1.1.303). Catalysed by meso-butanediol dehydrogenase / (S,S)-butanediol dehydrogenase / diacetyl reductase: BKM03_17375.
* Diacetyl => (S)-Acetoin. Diacetyl + NADH + H+ <=> (S)-Acetoin + NAD+ (R09078, EC 1.1.1.304). Catalysed by meso-butanediol dehydrogenase / (S,S)-butanediol dehydrogenase / diacetyl reductase: BKM03_17375.
* (S)-Acetoin <=> (S,S)-Butane-2,3-diol. (S,S)-Butane-2,3-diol + NAD+ <=> (S)-Acetoin + NADH + H+ (R03707, EC 1.1.1.76). Catalysed by meso-butanediol dehydrogenase / (S,S)-butanediol dehydrogenase / diacetyl reductase: BKM03_17375.
* Crotonoyl-CoA <=> (S)-3-Hydroxybutanoyl-CoA. (S)-3-Hydroxybutanoyl-CoA <=> Crotonoyl-CoA + H2O (R03026, EC 4.2.1.17). Catalysed by enoyl-CoA hydratase: BKM03_13265; 3-hydroxyacyl-CoA dehydrogenase / enoyl-CoA hydratase / 3-hydroxybutyryl-CoA epimerase / enoyl-CoA isomerase: fadB (BKM03_11650).
* (S)-3-Hydroxybutanoyl-CoA <=> Acetoacetyl-CoA. (S)-3-Hydroxybutanoyl-CoA + NAD+ <=> Acetoacetyl-CoA + NADH + H+ (R01975, EC 1.1.1.35). Catalysed by 3-hydroxyacyl-CoA dehydrogenase / enoyl-CoA hydratase / 3-hydroxybutyryl-CoA epimerase / enoyl-CoA isomerase: fadB.
* (S)-3-Hydroxybutanoyl-CoA <=> (R)-3-Hydroxybutanoyl-CoA (R03276, EC 5.1.2.3). Catalysed by 3-hydroxyacyl-CoA dehydrogenase / enoyl-CoA hydratase / 3-hydroxybutyryl-CoA epimerase / enoyl-CoA isomerase: fadB.
* (R)-3-Hydroxybutanoyl-CoA <=> Crotonoyl-CoA. (R)-3-Hydroxybutanoyl-CoA <=> Crotonoyl-CoA + H2O (R03027, EC 4.2.1.55). Catalysed by 3-hydroxybutyryl-CoA dehydratase: BKM03_22230.
* (R)-3-Hydroxybutanoyl-CoA <=> Poly-beta-hydroxybutyrate. n (R)-3-Hydroxybutanoyl-CoA <=> Poly-beta-hydroxybutyrate + n CoA (R04254, EC 2.3.1.304). Catalysed by poly[(R)-3-hydroxyalkanoate] polymerase subunit PhaC: BKM03_27055, BKM03_27065.
* 2-Hydroxyglutarate <=> 2-Hydroxyglutaryl-CoA. Acetyl-CoA + 2-Hydroxyglutarate <=> Acetate + 2-Hydroxyglutaryl-CoA (R04000, EC 2.8.3.12). Catalysed by glutaconate CoA-transferase, subunit A: BKM03_23340; glutaconate CoA-transferase, subunit B: BKM03_23335.
* Succinyl-CoA <=> Succinate. Succinyl-CoA + Acetate <=> Acetyl-CoA + Succinate (R10343, EC 2.8.3.18). Catalysed by succinyl-CoA:acetate CoA-transferase: BKM03_29140.
* meso-2,3-Butanediol <=> (R)-Acetoin. meso-2,3-Butanediol + NAD+ <=> (R)-Acetoin + NADH + H+ (R10505, EC 1.1.1.-). Catalysed by meso-butanediol dehydrogenase / (S,S)-butanediol dehydrogenase / diacetyl reductase: BKM03_17375.

Name of this pathway: Butanoate metabolism - Pseudomonas avellanae
KEGG pathway pavl00650
Class: Metabolism > Carbohydrate metabolism
